One subsystem of Path2Models BMID000000141163, a genome-scale metabolic model of Serratia plymuthica (strain AS9): 3 reactions and 4 genes.
The model assigns no subsystems; reactions are grouped by the KEGG pathway of their KEGG reaction, so a group may be only a fragment of its pathway. Arrows are two-way because the pipeline did not curate directions.

reaction | equation | compartment | EC | gene rule | PMID
acetaldehyde:NAD+ oxidoreductase (CoA-acetylating) | H(+) + NADH(2-) + acetyl-CoA(4-) ⇌ CoA + acetaldehyde + NAD(+) | intracellular | 1.2.1.10 | adhE [SerAS9_2734] | -
R05247 | H(+) + NADH(2-) + dioxygen + p-cumate ⇌ cis-5,6-dihydroxy-4-isopropylcyclohexa-1,3-dienecarboxylate + NAD(+) | intracellular | 1.13.11.-, 1.14.12.- | SERAS9_RS20860 [SerAS9_4175] | -
2-Hydroxy-5-methyl-cis,cis-muconate 2-Oxo-5-methyl-cis-muconate isomerase | 2-Hydroxy-5-methyl-cis,cis-muconate ⇌ 5-methyl-2-oxo-3-hexene-1,6-dioate | intracellular | 5.3.2.- | SERAS9_RS16145 [SerAS9_3237] or SERAS9_RS24200 [SerAS9_4844] | -

Subsystem: Xylene degradation